Organism: Setaria viridis
Source: MapMan bin assignment (PLAZA 5.0)

Genes assigned to this bin (7):
- LOC117835856 (UDP-glucuronic acid decarboxylase 6)
- LOC117837877 (UDP-glucuronic acid decarboxylase 1)
- LOC117840077 (UDP-glucuronic acid decarboxylase 2)
- LOC117843493 (UDP-glucuronic acid decarboxylase 2)
- LOC117847591 (UDP-glucuronic acid decarboxylase 2)
- LOC117857110 (UDP-glucuronic acid decarboxylase 2)
- LOC117858347 (UDP-glucuronic acid decarboxylase 1)

MapMan bin: Carbohydrate metabolism > nucleotide sugar biosynthesis > UDP-D-xylose biosynthesis > UDP-D-glucuronic acid decarboxylase
Identifier: 3.13.5.1
Parent bin: Carbohydrate metabolism > nucleotide sugar biosynthesis > UDP-D-xylose biosynthesis
